Guanine degradation in Antarctobacter albus

Class: Purine metabolism. Proteins placed by automatic annotation (unreviewed entries).

Sub-pathway: xanthine from guanine
Step 1 of 1: guanine deaminase (EC 3.5.4.3). Genes: OA50_03945 (A0A0B3RJP6), OA50_00940 (A0A0B3S5U2)
  guanine + H2O + H(+) = xanthine + NH4(+) [RHEA:14665]
